Organism: Lentisphaeria bacterium, genome GCA_022009855.1 (Other_Bacteria); 5 of 11 orthologous groups of one pathway present.

- HisI1, Phosphoribosyl-AMP cyclohydrolase (COG0139; EC 3.5.4.19): L6W00_02455 (UKI32469.1, 127 aa)
  1-(5-phospho-beta-D-ribosyl)-5'-AMP + H2O = 1-(5-phospho-beta-D-ribosyl)-5-[(5-phospho-beta-D-ribosylamino)methylideneamino]imidazole-4-carboxamide
- HisA, Phosphoribosylformimino-5-aminoimidazole carboxamide ribonucleotide (ProFAR) isomerase (COG0106; EC 5.3.1.16): L6W00_07795 (UKI33346.1, 256 aa)
  1-(5-phospho-beta-D-ribosyl)-5-[(5-phospho-beta-D-ribosylamino)methylideneamino]imidazole-4-carboxamide = 5-[(5-phospho-1-deoxy-D-ribulos-1-ylimino)methylamino]-1-(5-phospho-beta-D-ribosyl)imidazole-4-carboxamide
- HisF, Imidazole glycerol-phosphate, synthase subunit (COG0107; EC 4.3.2.10): L6W00_05365 (UKI34920.1, 258 aa)
  5-[(5-phospho-1-deoxy-D-ribulos-1-ylimino)methylamino]-1-(5-phospho-beta-D-ribosyl)imidazole-4-carboxamide + L-glutamine = D-erythro-1-(imidazol-4-yl)glycerol 3-phosphate + 5-amino-1-(5-phospho-beta-D-ribosyl)imidazole-4-carboxamide + L-glutamate + H(+)
- HisB1/GmhB, Histidinol phosphatase, HAD superfamily (COG0241; EC 3.1.3.15): L6W00_01255 (UKI32275.1, 182 aa)
  L-histidinol phosphate + H2O = L-histidinol + phosphate
- HIS2, Histidinol phosphatase, PHP family (COG1387; EC 3.1.3.15): L6W00_12845 (UKI34185.1, 306 aa), L6W00_24220 (UKI30933.1, 242 aa)
  L-histidinol phosphate + H2O = L-histidinol + phosphate
Not found in this genome: PrsA (COG0462), HisG (COG0040), HisI2 (COG0140), HisH (COG0118), HisB2 (COG0131), HisD (COG0141)

Pathway or system: Histidine biosynthesis.
